Phenylalanine, tyrosine and tryptophan biosynthesis in Burkholderia vietnamiensis (strain G4 / LMG 22486)
Subsystem of Path2Models BMID000000141232, a genome-scale metabolic model of Burkholderia vietnamiensis (strain G4 / LMG 22486). It holds 32 reactions and 56 genes.
The model assigns no subsystems; reactions are grouped by the KEGG pathway of their KEGG reaction, so a group may be only a fragment of its pathway. Arrows are two-way because the pipeline did not curate directions.

reaction | equation | compartment | EC | gene rule | PMID
MNXR5139_i: L-serine hydro-lyase [adding 1-C-(indol-3-yl)glycerol 3-phosphate; L-tryptophan and glyceraldehyde-3-phosphate-forming] | H2O + D-glyceraldehyde 3-phosphate + L-tryptophan zwitterion ⇌ L-serine + (1S,2R)-1-C-(indol-3-yl)glycerol 3-phosphate(2-) | intracellular | 4.2.1.20 | Bcep1808_4462 or Bcep1808_4464 or MetaCyc_GJNA_4545_MONOMER or MetaCyc_GJNA_4547_MONOMER | -
MNXR5141_i: (1S,2R)-1-C-(indol-3-yl)glycerol 3-phosphate D-glyceraldehyde-3-phosphate-lyase | indole + D-glyceraldehyde 3-phosphate ⇌ (1S,2R)-1-C-(indol-3-yl)glycerol 3-phosphate(2-) | intracellular | 4.1.2.8, 4.2.1.20 | Bcep1808_4464 or MetaCyc_GJNA_4545_MONOMER or MetaCyc_GJNA_4547_MONOMER | -
MNXR3091_i: 1-(2-Carboxyphenylamino)-1-deoxy-D-ribulose-5-phosphate carboxy-lyase(cyclizing) | H(+) + 1-(2-carboxylatophenylamino)-1-deoxy-D-ribulose 5-phosphate(3-) ⇌ CO(2) + H2O + (1S,2R)-1-C-(indol-3-yl)glycerol 3-phosphate(2-) | intracellular | 4.1.1.48 | Bcep1808_0508 or MetaCyc_GJNA_523_MONOMER | -
MNXR4404_i: prephenate hydro-lyase (decarboxylating; phenylpyruvate-forming) | H(+) + prephenate ⇌ CO(2) + H2O + keto-phenylpyruvate | intracellular | 1.3.1.12, 4.2.1.51, 4.2.1.91 | Bcep1808_0119 or Bcep1808_0964 or MetaCyc_GJNA_995_MONOMER | -
MNXR8552_i: L-arogenate hydro-lyase (decarboxylating; L-phenylalanine-forming) | H(+) + L-arogenate(1-) ⇌ CO(2) + H2O + L-phenylalanine | intracellular | 4.2.1.51, 4.2.1.91 | Bcep1808_0119 or Bcep1808_0964 or MetaCyc_GJNA_122_MONOMER | -
MNXR4402_i: Prephenate:NAD+ oxidoreductase(decarboxylating) | prephenate + NAD(+) ⇌ NADH(2-) + CO(2) + 3-(4-hydroxyphenyl)pyruvate | intracellular | 1.3.1.12, 1.3.1.43, 1.3.1.52 | Bcep1808_0965 or MetaCyc_GJNA_996_MONOMER | -
MNXR32524_i: L-tyrosine:2-oxoglutarate aminotransferase | 2-oxoglutarate + L-tyrosine zwitterion ⇌ 3-(4-hydroxyphenyl)pyruvate + L-glutamate | intracellular | 2.6.1.1, 2.6.1.5, 2.6.1.57, 2.6.1.9 | Bcep1808_0405 or Bcep1808_2910 or Bcep1808_4932 or Bcep1808_2296 or Bcep1808_4882 | -
MNXR4403_i: Prephenate:NADP+ oxidoreductase(decarboxylating) | CO(2) + 3-(4-hydroxyphenyl)pyruvate + NADPH ⇌ NADP(+) + prephenate | intracellular | 1.3.1.13, 1.3.1.43 | Bcep1808_0965 | -
MNXR55917_i: Shikimate:NADP+ 3-oxidoreductase | H(+) + NADPH + 3-Dehydroshikimate ⇌ NADP(+) + shikimate | intracellular | 1.1.1.25, 1.1.1.282 | Bcep1808_0587 or Bcep1808_3551 or Bcep1808_4752 or MetaCyc_GJNA_608_MONOMER or MetaCyc_GJNA_3632_MONOMER or MetaCyc_GJNA_4835_MONOMER | -
MNXR4842_i: ATP:shikimate 3-phosphotransferase | H(+) + 3-phosphoshikimate + ADP ⇌ ATP + shikimate | intracellular | 2.7.1.71 | Bcep1808_0374 or MetaCyc_GJNA_388_MONOMER | -
MNXR59365_i: Shikimate:pyrroloquinoline-quinone 3-oxidoreductase | 3-Dehydroshikimate + pyrroloquinoline quinol(3-) ⇌ pyrroloquinoline quinone + shikimate | intracellular | 1.1.5.8, 1.1.99.25 | Bcep1808_0587 or Bcep1808_3551 or Bcep1808_4752 | -
MNXR56274_i: shikimate:NAD+ 3-oxidoreductase | H(+) + NADH(2-) + 3-Dehydroshikimate ⇌ shikimate + NAD(+) | intracellular | 1.1.1.-, 1.1.1.25, 1.1.1.282 | Bcep1808_0587 or Bcep1808_3551 or Bcep1808_4752 | -
MNXR7121_i: L-phenylalanine:NAD+ oxidoreductase (deaminating) | H2O + NAD(+) + L-phenylalanine ⇌ H(+) + NADH(2-) + NH4(+) + keto-phenylpyruvate | intracellular | 1.4.1.20, 1.4.1.9 | Bcep1808_0405 or Bcep1808_2296 or Bcep1808_2910 or Bcep1808_4882 or Bcep1808_4932 | -
MNXR729_i: chorismate pyruvate-lyase (amino-accepting; anthranilate-forming) | H(+) + anthranilate + H2O + pyruvate ⇌ NH4(+) + chorismate(2-) | intracellular | 4.1.3.27 | Bcep1808_0510 or Bcep1808_0511 | -
MNXR1160_i: 5-O-(1-Carboxyvinyl)-3-phosphoshikimate phosphate-lyase (chorismate-forming) | chorismate(2-) + phosphate ⇌ 5-O-(1-carboxylatovinyl)-3-phosphonatoshikimate | intracellular | 4.2.3.5 | Bcep1808_1421 or MetaCyc_GJNA_1460_MONOMER | -
MNXR4464_i: Phosphoenolpyruvate:3-phosphoshikimate 5-O-(1-carboxyvinyl)-transferase | 3-phosphoshikimate + phosphoenolpyruvate ⇌ 5-O-(1-carboxylatovinyl)-3-phosphonatoshikimate + phosphate | intracellular | 2.5.1.19 | Bcep1808_0966 or Bcep1808_4934 or MetaCyc_GJNA_997_MONOMER or MetaCyc_GJNA_5017_MONOMER | -
MNXR32743_i: Chorismate pyruvate-lyase (amino-accepting) | H(+) + anthranilate + pyruvate + L-glutamate ⇌ chorismate(2-) + L-glutamine zwitterion | intracellular | 4.1.3.27 | Bcep1808_0510 or Bcep1808_0511 or MetaCyc_GJNA_2501_MONOMER or MetaCyc_GJNA_525_MONOMER or MetaCyc_GJNA_526_MONOMER | -
MNXR1159_i: Chorismate pyruvatemutase | chorismate(2-) ⇌ prephenate | intracellular | 5.4.99.5 | Bcep1808_0927 or Bcep1808_0964 or MetaCyc_GJNA_956_MONOMER or MetaCyc_GJNA_995_MONOMER | -
MNXR8691_i: L-arogenate:2-oxoglutarate aminotransferase | oxaloacetate + L-arogenate(1-) ⇌ L-aspartate(1-) + prephenate | intracellular | 2.6.1.57, 2.6.1.78 | Bcep1808_2296 or Bcep1808_4882 | -
MNXR33976_i: L-arogenate:2-oxoglutarate aminotransferase | 2-oxoglutarate + L-arogenate(1-) ⇌ prephenate + L-glutamate | intracellular | 2.6.1.79 | Bcep1808_2296 or Bcep1808_4882 or MetaCyc_GJNA_2377_MONOMER | -
MNXR32168_i: L-Phenylalanine:2-oxoglutarate aminotransferase | 2-oxoglutarate + L-phenylalanine ⇌ keto-phenylpyruvate + L-glutamate | intracellular | 2.6.1.1, 2.6.1.24, 2.6.1.42, 2.6.1.5, 2.6.1.57, 2.6.1.58, 2.6.1.60, 2.6.1.7, 2.6.1.9 | Bcep1808_2296 or Bcep1808_4882 or Bcep1808_0405 or Bcep1808_2910 or Bcep1808_4932 or MetaCyc_GJNA_4965_MONOMER or MetaCyc_GJNA_2358_MONOMER | -
MNXR10200_i: L-Phenylalanine:oxygen oxidoreductase (deaminating) | H2O + dioxygen + L-phenylalanine ⇌ NH4(+) + keto-phenylpyruvate + hydrogen peroxide | intracellular | 1.4.3.2 | Bcep1808_0405 or Bcep1808_2296 or Bcep1808_2910 or Bcep1808_4882 or Bcep1808_4932 | -
MNXR14134_i: L-Tyrosine:oxygen oxidoreductase (deaminating) | H(+) + H2O + dioxygen + L-tyrosine zwitterion ⇌ H(+) + NH4(+) + 3-(4-hydroxyphenyl)pyruvate + hydrogen peroxide | intracellular | 1.4.3.2 | Bcep1808_0405 or Bcep1808_2296 or Bcep1808_2910 or Bcep1808_4882 or Bcep1808_4932 | -
MNXR18726_i: L-tyrosine:pyruvate aminotransferase | pyruvate + L-tyrosine zwitterion ⇌ 3-(4-hydroxyphenyl)pyruvate + L-alanine zwitterion | intracellular | 2.6.1.58 | Bcep1808_0405 or Bcep1808_2296 or Bcep1808_2910 or Bcep1808_4882 or Bcep1808_4932 | -
MNXR8072_i: L-phenylalanine:pyruvate aminotransferase | pyruvate + L-phenylalanine ⇌ keto-phenylpyruvate + L-alanine zwitterion | intracellular | 2.6.1.58 | Bcep1808_0405 or Bcep1808_2296 or Bcep1808_2910 or Bcep1808_4882 or Bcep1808_4932 | -
MNXR4243_i: L-Phenylalanine,tetrahydrobiopterin:oxygen oxidoreductase (4-hydroxylating) | 5,6,7,8-tetrahydrobiopterin + dioxygen + L-phenylalanine ⇌ H2O + D-erythro-7,8-dihydrobiopterin + L-tyrosine zwitterion | intracellular | 1.14.16.1 | Bcep1808_0088 | -
MNXR5140_i: L-serine hydro-lyase (adding indole; L-tryptophan-forming) | H2O + L-tryptophan zwitterion ⇌ indole + L-serine | intracellular | 4.2.1.122, 4.2.1.20 | Bcep1808_4462 or Bcep1808_4464 or MetaCyc_GJNA_4545_MONOMER or MetaCyc_GJNA_4547_MONOMER | -
MNXR1486_i: Phosphoenolpyruvate:D-erythrose-4-phosphate C-(1-carboxyvinyl)transferase (phosphate hydrolysing, 2-carboxy-2-oxoethyl-forming) | H2O + D-erythrose 4-phosphate(2-) + phosphoenolpyruvate ⇌ 7-phospho-2-dehydro-3-deoxy-D-arabino-heptonate + phosphate | intracellular | 2.5.1.54, 4.1.2.15 | Bcep1808_0699 or Bcep1808_3726 or MetaCyc_GJNA_721_MONOMER or MetaCyc_GJNA_3807_MONOMER | -
MNXR1594_i: 2-Dehydro-3-deoxy-D-arabino-heptonate 7-phosphate phosphate-lyase (cyclyzing) | (-)-3-dehydroquinate + phosphate ⇌ 7-phospho-2-dehydro-3-deoxy-D-arabino-heptonate | intracellular | 4.2.3.4, 4.6.1.3 | Bcep1808_0375 or MetaCyc_GJNA_389_MONOMER | -
MNXR55047_i: N-(5-Phospho-D-ribosyl)anthranilate:pyrophosphate phosphoribosyl-transferase | anthranilate + 5-phosphoribosyl diphosphate ⇌ diphosphate(3-) + N-(5-phosphonato-beta-D-ribosyl)anthranilate | intracellular | 2.4.2.18 | Bcep1808_0509 or MetaCyc_GJNA_524_MONOMER | -
MNXR4422_i: N-(5-Phospho-beta-D-ribosyl)anthranilate ketol-isomerase | N-(5-phosphonato-beta-D-ribosyl)anthranilate ⇌ 1-(2-carboxylatophenylamino)-1-deoxy-D-ribulose 5-phosphate(3-) | intracellular | 5.3.1.24 | Bcep1808_4461 or MetaCyc_GJNA_4544_MONOMER | -
MNXR55233_i: 3-Dehydroquinate hydro-lyase | H2O + 3-Dehydroshikimate ⇌ (-)-3-dehydroquinate | intracellular | 4.2.1.10 | Bcep1808_0581 or Bcep1808_3552 or MetaCyc_GJNA_602_MONOMER or MetaCyc_GJNA_3633_MONOMER | -